A KEGG organism pathway
Organism: Clostridium saccharobutylicum (Prokaryotes > Bacteria > Clostridia > Clostridium)
The steps and any description are KEGG's general ones. This genome's genes are matched to them by orthology.

## Reactions
* CDP-choline + (FucNAc4N)1 (GalNAc)2 (Glc)1 (Rib-ol)1 (P)1 (PP-Und)1 => (Cho)1 (FucNAc4N)1 (GalNAc)2 (Glc)1 (Rib-ol)1 (P)2 (PP-Und)1. CDP-choline + G13199 <=> CMP + G13200 (R12821, EC 2.7.8.-). Catalysed by lipopolysaccharide cholinephosphotransferase: licD (CLSA_c41310).
* di-trans,poly-cis-Undecaprenyl diphosphate => di-trans,poly-cis-Undecaprenyl phosphate. di-trans,poly-cis-Undecaprenyl diphosphate + H2O <=> di-trans,poly-cis-Undecaprenyl phosphate + Orthophosphate (R05627, EC 3.6.1.27). Catalysed by undecaprenyl-diphosphatase: uppP2 (CLSA_c12420); undecaprenyl-diphosphatase: bcrC (CLSA_c28900).
* D-Alanine + (DAG)1 (Glc)2 (GlcNAc)1 (Gro)2 (*)1 (P)2 => (Ala)1 (DAG)1 (Glc)2 (GlcNAc)1 (Gro)2 (*)1 (P)2. ATP + D-Alanine + G13185 <=> AMP + Diphosphate + G13186 (R12812, EC 6.1.1.13). Catalysed by D-alanine--poly(phosphoribitol) ligase subunit 1: dltA (CLSA_c43240); membrane protein involved in D-alanine export: dltB (CLSA_c43230); D-alanine transfer protein: dltD (CLSA_c43260); D-alanine--poly(phosphoribitol) ligase subunit 2: CLSA_c43220.
* D-Alanine + (DAG)1 (Gal)2 (Glc)1 (Gro)2 (*)1 (P)2 => (Ala)1 (DAG)1 (Gal)2 (Glc)1 (Gro)2 (*)1 (P)2. ATP + D-Alanine + G13192 <=> AMP + Diphosphate + G13193 (R12904, EC 6.1.1.13). Catalysed by D-alanine--poly(phosphoribitol) ligase subunit 1: dltA; membrane protein involved in D-alanine export: dltB; D-alanine transfer protein: dltD; D-alanine--poly(phosphoribitol) ligase subunit 2: CLSA_c43220.
* N-Acetyl-alpha-D-glucosaminyl-diphospho-ditrans,octacis-undecaprenol + UDP-N-acetyl-D-mannosamine => N-Acetyl-beta-D-mannosaminyl-(1->4)-N-acetyl-alpha-D-glucosaminyl-diphospho-ditrans,octacis-undecaprenol. UDP-N-acetyl-D-mannosamine + N-Acetyl-alpha-D-glucosaminyl-diphospho-ditrans,octacis-undecaprenol <=> N-Acetyl-beta-D-mannosaminyl-(1->4)-N-acetyl-alpha-D-glucosaminyl-diphospho-ditrans,octacis-undecaprenol + UDP (R06129, EC 2.4.1.187). Catalysed by N-acetylglucosaminyldiphosphoundecaprenol N-acetyl-beta-D-mannosaminyltransferase: tagA (CLSA_c12310).
* D-Alanine + alpha-Glycosylated WTA => (Ala)1 (Glc)1 (GlcNAc)1 (Gro)2 (ManNAc)1 (*)1 (P)2 (PP-Und)1. ATP + D-Alanine + alpha-Glycosylated WTA <=> AMP + Diphosphate + G13180 (R12863, EC 6.1.1.13). Catalysed by D-alanine--poly(phosphoribitol) ligase subunit 1: dltA; membrane protein involved in D-alanine export: dltB; D-alanine transfer protein: dltD; D-alanine--poly(phosphoribitol) ligase subunit 2: CLSA_c43220.
* D-Alanine + beta-Glycosylated WTA => (Ala)1 (Glc)1 (GlcNAc)1 (Gro)1 (ManNAc)1 (Rib-ol)2 (*)1 (P)3 (PP-Und)1. ATP + D-Alanine + beta-Glycosylated WTA <=> AMP + Diphosphate + G13171 (R12867, EC 6.1.1.13). Catalysed by D-alanine--poly(phosphoribitol) ligase subunit 1: dltA; membrane protein involved in D-alanine export: dltB; D-alanine transfer protein: dltD; D-alanine--poly(phosphoribitol) ligase subunit 2: CLSA_c43220.
* D-Alanine + alpha-O-GlcNAcylated WTA => (Ala)1 (GlcNAc)2 (Gro)2 (ManNAc)1 (Rib-ol)1 (*)1 (P)3 (PP-Und)1. ATP + D-Alanine + alpha-O-GlcNAcylated WTA <=> AMP + Diphosphate + G13175 (R12871, EC 6.1.1.13). Catalysed by D-alanine--poly(phosphoribitol) ligase subunit 1: dltA; membrane protein involved in D-alanine export: dltB; D-alanine transfer protein: dltD; D-alanine--poly(phosphoribitol) ligase subunit 2: CLSA_c43220.
* D-Alanine + beta-O-GlcNAcylated WTA => (Ala)1 (GlcNAc)2 (Gro)2 (ManNAc)1 (Rib-ol)1 (*)1 (P)3 (PP-Und)1. ATP + D-Alanine + beta-O-GlcNAcylated WTA <=> AMP + Diphosphate + G13177 (R12873, EC 6.1.1.13). Catalysed by D-alanine--poly(phosphoribitol) ligase subunit 1: dltA; membrane protein involved in D-alanine export: dltB; D-alanine transfer protein: dltD; D-alanine--poly(phosphoribitol) ligase subunit 2: CLSA_c43220.
* D-Alanine + (GlcNAc)2 (Gro)2 (ManNAc)1 (Rib-ol)1 (*)1 (P)3 (PP-Und)1 => (Ala)1 (GlcNAc)2 (Gro)2 (ManNAc)1 (Rib-ol)1 (*)1 (P)3 (PP-Und)1. ATP + D-Alanine + G13178 <=> AMP + Diphosphate + G13179 (R12875, EC 6.1.1.13). Catalysed by D-alanine--poly(phosphoribitol) ligase subunit 1: dltA; membrane protein involved in D-alanine export: dltB; D-alanine transfer protein: dltD; D-alanine--poly(phosphoribitol) ligase subunit 2: CLSA_c43220.
* UDP-D-glucose + 1,2-Diacyl-sn-glycerol => beta-Glc-DAG. UDP-D-glucose + 1,2-Diacyl-sn-glycerol <=> UDP + beta-Glc-DAG (R12898, EC 2.4.1.315). Catalysed by processive 1,2-diacylglycerol beta-glucosyltransferase: ugtP (CLSA_c04970).
* UDP-D-glucose + beta-Glc-DAG => Glc2-DAG. UDP-D-glucose + beta-Glc-DAG <=> UDP + Glc2-DAG (R12899, EC 2.4.1.315). Catalysed by processive 1,2-diacylglycerol beta-glucosyltransferase: ugtP.
* Phosphatidylglycerol + Glc2-DAG => GroP-Glc2DAG. Phosphatidylglycerol + Glc2-DAG <=> 1,2-Diacyl-sn-glycerol + GroP-Glc2DAG (R12900, EC 2.7.8.20). Catalysed by lipoteichoic acid synthase: yqgS1 (CLSA_c04680), yqgS2 (CLSA_c43540).
* Phosphatidylglycerol + GroP-Glc2DAG => Polyglycerolphosphate lipoteichoic acid. n Phosphatidylglycerol + GroP-Glc2DAG <=> n 1,2-Diacyl-sn-glycerol + Polyglycerolphosphate lipoteichoic acid (R12901). Catalysed by lipoteichoic acid synthase: yqgS1, yqgS2.
* Phosphatidylglycerol + GroP-Gal-Glc-DAG => Polyglycerolphosphate lipoteichoic acid. n Phosphatidylglycerol + GroP-Gal-Glc-DAG <=> n 1,2-Diacyl-sn-glycerol + Polyglycerolphosphate lipoteichoic acid (R12813). Catalysed by lipoteichoic acid synthase: yqgS1, yqgS2.

## Other genes on the map
* lytR (CLSA_c06470): transcriptional regulator LytR [K01005; EC 2.7.8.-]

Name of this pathway: Teichoic acid biosynthesis - Clostridium saccharobutylicum
KEGG pathway csb00552
Class: Metabolism > Glycan biosynthesis and metabolism
